A KEGG organism pathway
Organism: Sediminispirochaeta smaragdinae (Prokaryotes > Bacteria > Spirochaetota > Sediminispirochaeta)
Projected from a reference pathway through KEGG orthologs, so not all of it need apply to this organism.

Reactions:
  Chloroacetaldehyde => Chloroacetic acid. Chloroacetaldehyde + NAD+ + H2O <=> Chloroacetic acid + NADH + H+ (R05286, EC 1.2.1.3). Catalysed by aldehyde dehydrogenase (NAD+): Spirs_0789, Spirs_2638, Spirs_2741.
  trans-3-Chloro-2-propene-1-ol => trans-3-Chloroallyl aldehyde. trans-3-Chloro-2-propene-1-ol + NAD+ <=> trans-3-Chloroallyl aldehyde + NADH + H+ (R05233, EC 1.1.1.1). Catalysed by acetaldehyde dehydrogenase / alcohol dehydrogenase: Spirs_3974.
  trans-3-Chloroallyl aldehyde => trans-3-Chloroacrylic acid. trans-3-Chloroallyl aldehyde + H2O <=> trans-3-Chloroacrylic acid + 2 H+ (R05237, EC 1.2.1.3). Catalysed by aldehyde dehydrogenase (NAD+): Spirs_0789, Spirs_2638, Spirs_2741.
  cis-3-Chloro-2-propene-1-ol => cis-3-Chloroallyl aldehyde. cis-3-Chloro-2-propene-1-ol + NAD+ <=> cis-3-Chloroallyl aldehyde + NADH + H+ (R05234, EC 1.1.1.1). Catalysed by acetaldehyde dehydrogenase / alcohol dehydrogenase: Spirs_3974.
  cis-3-Chloroallyl aldehyde => cis-3-Chloroacrylic acid. cis-3-Chloroallyl aldehyde + H2O <=> cis-3-Chloroacrylic acid + 2 H+ (R05238, EC 1.2.1.3). Catalysed by aldehyde dehydrogenase (NAD+): Spirs_0789, Spirs_2638, Spirs_2741.
  Acetylene => Ethylene. Acetylene + Reduced ferredoxin + 2 H+ + ATP + H2O <=> Ethylene + Oxidized ferredoxin + ADP + Orthophosphate (R05496, EC 1.18.6.1). Catalysed by nitrogenase molybdenum-iron protein alpha chain: Spirs_3005; nitrogenase iron protein NifH: Spirs_3008; nitrogenase molybdenum-iron protein beta chain: Spirs_3004.

Name of this pathway: Chloroalkane and chloroalkene degradation - Sediminispirochaeta smaragdinae
KEGG pathway ssm00625
Class: Metabolism > Xenobiotics biodegradation and metabolism
